# Loigolactobacillus coryniformis subsp. coryniformis KCTC 3167 = DSM 20001

Carbohydrate-active enzymes of this genome, by CAZy family (locus or protein name [GenBank protein]).
Taxonomy ID: 913848
Lineage: cellular organisms; Bacteria; Bacillati; Bacillota; Bacilli; Lactobacillales; Lactobacillaceae; Loigolactobacillus; Loigolactobacillus coryniformis; Loigolactobacillus coryniformis subsp. coryniformis
Glycoside Hydrolases (GH) in 26 proteins; GlycosylTransferases (GT) in 31 proteins; Carbohydrate Esterases (CE) in 2 proteins; Carbohydrate-Binding Modules (CBM) in 7 proteins

GH1 (5): LC20001_11380 [ATO56185.1]; LC20001_03500 [ATO54738.1]; LC20001_13380 [ATO56545.1]; LC20001_08160 [ATO55616.1]; LC20001_08050 [ATO55594.1]
GH3 (2): LC20001_11690 [ATO56242.1]; LC20001_11705 [ATO56245.1]
GH13 (2): LC20001_10135 [ATO55963.1]; LC20001_12720 [ATO56430.1]
GH23 (1): LC20001_03795 [ATO54791.1]
GH25 (1): LC20001_05575 [ATO55132.1]
GH25+CBM50+CBM50+CBM50 (1): LC20001_09820 [ATO55907.1]
GH31 (2): LC20001_02695 [ATO54606.1]; LC20001_12490 [ATO56387.1]
GH32 (1): LC20001_10150 [ATO55966.1]
GH36 (1): LC20001_10130 [ATO55962.1]
GH65 (3): LC20001_14055 [ATO56674.1]; LC20001_14060 [ATO56675.1]; LC20001_12715 [ATO56429.1]
GH73 (2): LC20001_12445 [ATO56378.1]; LC20001_00640 [ATO54217.1]
GH73+CBM50+CBM50+CBM50+CBM50+CBM50+CBM50 (1): LC20001_13725 [ATO56612.1]
GH78 (1): LC20001_08075 [ATO55599.1]
GH170 (2): LC20001_00875 [ATO54264.1]; LC20001_02345 [ATO54541.1]
GHnc (1): LC20001_09905 [ATO55922.1]
GT2 (12): LC20001_12970 [ATO56787.1]; LC20001_01255 [ATO54338.1]; LC20001_00700 [ATO54229.1]; LC20001_05585 [ATO56736.1]; LC20001_13955 [ATO56655.1]; LC20001_05605 [ATO55135.1]; LC20001_12915 [ATO56466.1]; LC20001_12910 [ATO56465.1]; LC20001_11695 [ATO56243.1]; LC20001_13960 [ATO56656.1]; LC20001_05525 [ATO55122.1]; LC20001_12960 [ATO56475.1]
GT4 (6): LC20001_03340 [ATO54722.1]; LC20001_13965 [ATO56657.1]; LC20001_03345 [ATO54723.1]; LC20001_05520 [ATO55121.1]; LC20001_10515 [ATO56021.1]; LC20001_10520 [ATO56022.1]
GT8 (3): LC20001_12500 [ATO56389.1]; LC20001_06785 [ATO55355.1]; LC20001_03040 [ATO54667.1]
GT14 (1): LC20001_05540 [ATO55125.1]
GT28 (1): LC20001_06250 [ATO55255.1]
GT51 (3): LC20001_09505 [ATO55848.1]; LC20001_07775 [ATO55540.1]; LC20001_08885 [ATO55756.1]
GT101 (1): LC20001_12965 [ATO56476.1]
GT111 (1): LC20001_05490 [ATO55116.1]
GT119 (2): LC20001_06420 [ATO55287.1]; LC20001_05905 [ATO55190.1]
GT125 (1): LC20001_05635 [ATO55140.1]
CE4 (1): LC20001_09655 [ATO56764.1]
CE9 (1): LC20001_12985 [ATO56479.1]
CBM50 (5): LC20001_13795 [ATO56625.1]; LC20001_00085 [ATO54119.1]; LC20001_07410 [ATO55472.1]; LC20001_13410 [ATO56550.1]; LC20001_01920 [ATO54464.1]